Organism: Rattus norvegicus

Inferred computationally, by protein orthology, from the curated human pathway; names of forms and residue numbers follow that pathway's proteins.

Steps:

Reaction 1: Binding of the MCC complex to the APC/C complex
Reaction: phosphorylated anaphase promoting complex (APC/C) + Mitotic checkpoint complex => MCC:APC/C complex
Location: cytosol
Where:
  phosphorylated anaphase promoting complex (APC/C) = complex of CDC26, CDC16, ANAPC4, CDC23, UBE2D1, Anapc15, UBE2E1, Anapc16, UBE2S, ANAPC1, Ghost homologue of ANAPC11, UBE2C, CDC27, ANAPC7, ANAPC2, ANAPC5, ANAPC10 homologue B5DEP3
  Mitotic checkpoint complex = complex of MAD2L1, BUB1B, CDC20, Ghost homologue of BUB3
  MCC:APC/C complex = complex of phosphorylated anaphase promoting complex (APC/C), Mitotic checkpoint complex
References, PMID: 11535616
Leads on, in another pathway, to: Ubiquitination of Cyclin A by APC/C:Cdc20 complex; Association of Nek2A with MCC:APC/C; Association of Cyclin A with the APC/C

Genes (19): Anapc1, Anapc15, Anapc16, Anapc2, Anapc4, Anapc5, Anapc7, B5DEP3, Bub1b, Cdc16, Cdc20, Cdc23, Cdc26, Cdc27, Mad2l1, Ube2c, Ube2d1, Ube2e1, Ube2s

Name of the pathway: Inactivation of APC/C via direct inhibition of the APC/C complex
Reactome R-RNO-141430

Parent pathway: Inhibition of the proteolytic activity of APC/C required for the onset of anaphase by mitotic spindle checkpoint components

References, PMID: 14593737, 9637688, 11535616